Menaquinone biosynthesis in Oleispira antarctica RB-8

Class: Quinol/quinone metabolism. Proteins placed by automatic annotation (unreviewed entries).

Sub-pathway: menaquinol from 1,4-dihydroxy-2-naphthoate
Step 1 of 2: 1,4-dihydroxy-2-naphthoate polyprenyltransferase (EC 2.5.1.74). Genes: menA (OLEAN_C28590, R4YQ48)
  an all-trans-polyprenyl diphosphate + 1,4-dihydroxy-2-naphthoate + H(+) = a 2-demethylmenaquinol + CO2 + diphosphate [RHEA:26478]
Step 2 of 2: demethylmenaquinone methyltransferase (EC 2.1.1.163); 2-methoxy-6-polyprenyl-1,4-benzoquinol methylase (EC 2.1.1.201). Genes: ubiE (OLEAN_C33050, R4YQN4)
  a 2-demethylmenaquinol + S-adenosyl-L-methionine = a menaquinol + S-adenosyl-L-homocysteine + H(+) [RHEA:42640]
  a 2-methoxy-6-(all-trans-polyprenyl)benzene-1,4-diol + S-adenosyl-L-methionine = a 5-methoxy-2-methyl-3-(all-trans-polyprenyl)benzene-1,4-diol + S-adenosyl-L-homocysteine + H(+) [RHEA:28286]
